A KEGG organism pathway
Organism: Subtercola sp. PAMC28395 (Prokaryotes > Bacteria > Actinomycetota > Subtercola)
Genes are placed on KEGG's reference pathway by orthology. The organism may not use every step.

Reactions:
* Decaprenol phosphate + UDP-N-acetyl-D-glucosamine => GlcNAc-pyrophosphoryldecaprenol. UDP-N-acetyl-D-glucosamine + Decaprenol phosphate <=> UMP + GlcNAc-pyrophosphoryldecaprenol (R12075, EC 2.7.8.35). Catalysed by UDP-GlcNAc:undecaprenyl-phosphate/decaprenyl-phosphate GlcNAc-1-phosphate transferase: KPL76_12735.
* GlcNAc-pyrophosphoryldecaprenol + dTDP-L-rhamnose => Rhamnosyl-N-acetyl-glucosaminyl-decaprenyl diphosphate. dTDP-L-rhamnose + GlcNAc-pyrophosphoryldecaprenol <=> dTDP + Rhamnosyl-N-acetyl-glucosaminyl-decaprenyl diphosphate (R12077, EC 2.4.1.289). Catalysed by N-acetylglucosaminyl-diphospho-decaprenol L-rhamnosyltransferase: KPL76_06705.

The pathway described above: Arabinogalactan biosynthesis - Mycobacterium - Subtercola sp. PAMC28395
KEGG pathway subt00572
Class: Metabolism > Glycan biosynthesis and metabolism

Just like lipoarabinomannan (map00571), arabinogalactan (AG) is a major heteropolysaccharide found on the mycobacterium cell wall. AG consists of a linear galactan chain of galactofuranosyl (Galf) residues covalently connected to peptidoglycan (PG), with branches of three similar arabinan chains comprising arabinofuranosyl (Araf) residues. The non-reducing ends of arabinans are often covalently attached to the long fatty acids of mycolic acids. Thus, the covalently linked network of PG and mycolylated AG, termed the mycolyl-arabinogalactan-peptidoglycan (mAGP) complex, forms an exceptionally robust cell wall and provides a permeability barrier to antibiotics.
